A KEGG organism pathway
Organism: Legionella sp. PC997 (Prokaryotes > Bacteria > other Gammaproteobacteria > Legionella)
Derived from the reference map by orthology, which does not show that the pathway is active here.
Only part of this genome's gene assignments is listed here.

[Genes]
- HBNCFIEN_01272: DNA helicase II [K03657; EC 5.6.2.4]

This pathway is Homologous recombination - Legionella sp. PC997.
KEGG pathway legi03440
Class: Genetic Information Processing > Replication and repair
